# Coenzyme metabolism > chlorophyll metabolism > chlorophyll catabolism > phytol degradation > phytyl ester synthase *(PES)

Organism: Solanum tuberosum
Source: MapMan bin assignment (Mercator4 v7, UniTato)

Genes assigned to this bin (2):
- Soltu.DM.01G037560
- Soltu.DM.02G034500

Identifier: 7.15.3.4.3
Parent bin: Coenzyme metabolism > chlorophyll metabolism > chlorophyll catabolism > phytol degradation
